Cell wall organisation > hemicellulose > heteromannan > biosynthesis > mannan synthase activities > mannan synthase (CSLD)
Helianthus annuus, MapMan bin assignment (PLAZA 5.0)

Identifier: 21.2.3.1.1.2
Parent bin: Cell wall organisation > hemicellulose > heteromannan > biosynthesis > mannan synthase activities

Genes assigned to this bin (7):
- HanXRQChr02g0059551
- HanXRQChr13g0398051
- HanXRQChr08g0237181
- HanXRQChr06g0172801
- HanXRQChr03g0088461
- HanXRQChr17g0538171
- HanXRQChr02g0054151
